IMP biosynthesis via salvage pathway in Trichoderma citrinoviride

Class: Purine metabolism. Proteins placed by automatic annotation (unreviewed entries).

Other members. Genes: BBK36DRAFT_159921 (A0A2T4BBT5), BBK36DRAFT_1111572 (A0A2T4BLG8)
